Fatty acid beta-oxidation in Flavobacterium cucumis

Class: Lipid metabolism. Proteins placed by automatic annotation (unreviewed entries).

Member: 3-hydroxyacyl-CoA dehydrogenase (EC 1.1.1.35). Genes: SAMN05443547_1833 (A0A1M7ZX85)
  a (3S)-3-hydroxyacyl-CoA + NAD(+) = a 3-oxoacyl-CoA + NADH + H(+) [RHEA:22432]
